L-threonine degradation via oxydo-reductase pathway in Maribacter cobaltidurans

Class: Amino-acid degradation. Proteins placed by automatic annotation (unreviewed entries).

Sub-pathway: glycine from L-threonine
Step 2 of 2: glycine C-acetyltransferase (EC 2.3.1.29). Genes: kbl (CJ263_08920, A0A223V4U4)
  glycine + acetyl-CoA = (2S)-2-amino-3-oxobutanoate + CoA [RHEA:20736]
